A KEGG organism pathway
Organism: Allocoprococcus comes (Prokaryotes > Bacteria > Clostridia > Allocoprococcus)
The steps and any description are KEGG's general ones. This genome's genes are matched to them by orthology.

Reactions:
* Xylitol <=> D-Xylulose. Xylitol + NAD+ <=> D-Xylulose + NADH + H+ (R01896, EC 1.1.1.14). Catalysed by L-iditol 2-dehydrogenase: I6K69_15900.
* D-Xylulose <=> D-Xylulose 5-phosphate. ATP + D-Xylulose <=> ADP + D-Xylulose 5-phosphate (R01639, EC 2.7.1.17). Catalysed by xylulokinase: xylB (I6K69_15670).
* D-Fructuronate <=> D-Mannonate. D-Mannonate + NAD+ <=> D-Fructuronate + NADH + H+ (R02454, EC 1.1.1.57). Catalysed by fructuronate reductase: I6K69_05230.
* 2-Dehydro-3-deoxy-D-xylonate <=> Pyruvate. 2-Dehydro-3-deoxy-D-xylonate <=> Pyruvate + Glycolaldehyde (R01782, EC 4.1.2.28). Catalysed by 2-dehydro-3-deoxy-D-pentonate aldolase: I6K69_07865.
* D-Ribulose 5-phosphate <=> D-Xylulose 5-phosphate (R01529, EC 5.1.3.1). Catalysed by ribulose-phosphate 3-epimerase: rpe (I6K69_14060).
* L-Arabinose <=> L-Ribulose (R01761, EC 5.3.1.4). Catalysed by L-arabinose isomerase: araA (I6K69_12790).
* L-Ribulose 5-phosphate <=> D-Xylulose 5-phosphate (R05850, EC 5.1.3.4). Catalysed by L-ribulose-5-phosphate 4-epimerase: araD (I6K69_12785).

This pathway is Pentose and glucuronate interconversions - Allocoprococcus comes.
KEGG pathway ccom00040
Class: Metabolism > Carbohydrate metabolism
